Coenzyme A biosynthesis in Bergeyella zoohelcum ATCC 43767

Class: Cofactor biosynthesis. Proteins placed by automatic annotation (unreviewed entries).

Sub-pathway: CoA from (R)-pantothenate
Step 1 of 5: pantothenate kinase (EC 2.7.1.33). Genes: coaX (HMPREF9699_00241, K1LQU4)
  (R)-pantothenate + ATP = (R)-4'-phosphopantothenate + ADP + H(+) [RHEA:16373]
Step 3 of 5: phosphopantothenoylcysteine decarboxylase (EC 4.1.1.36); phosphopantothenate--cysteine ligase (CTP) (EC 6.3.2.5). Genes: coaBC (HMPREF9699_00425, K1MTQ1)
  N-[(R)-4-phosphopantothenoyl]-L-cysteine + H(+) = (R)-4'-phosphopantetheine + CO2 [RHEA:16793]
  (R)-4'-phosphopantothenate + L-cysteine + CTP = N-[(R)-4-phosphopantothenoyl]-L-cysteine + CMP + diphosphate + H(+) [RHEA:19397]
Step 4 of 5: pantetheine-phosphate adenylyltransferase (EC 2.7.7.3). Genes: coaD (HMPREF9699_01950, K1LQM4)
  (R)-4'-phosphopantetheine + ATP + H(+) = 3'-dephospho-CoA + diphosphate [RHEA:19801]
Step 5 of 5: dephospho-CoA kinase (EC 2.7.1.24). Genes: coaE (HMPREF9699_01872, K1LTB0)
  3'-dephospho-CoA + ATP = ADP + CoA + H(+) [RHEA:18245]
